NOX4
Organism: Homo sapiens
Evidence: text mining, prediction, high-throughput screens or automatic expansion of pathway diagrams; not curated as such by hand
Identifier: Q9NPH5
Protein name: NADPH oxidase 4

Text-mined or predicted regulation:
1. NFE2L2 (Nuclear factor erythroid 2-related factor 2) induces transcription of NOX4 [ExTRI; PMID 21399967, 21443946]
2. CEBPG (CCAAT/enhancer-binding protein gamma) induces transcription of NOX4 [ExTRI; PMID 23085260]
3. FOSB+JUN complex induces transcription of NOX4 [ExTRI; PMID 24560583]
4. FOSB+JUNB complex induces transcription of NOX4 [ExTRI; PMID 24560583]
5. FOSB+JUND complex induces transcription of NOX4 [ExTRI; PMID 24560583]
6. FOSL1+JUN complex induces transcription of NOX4 [ExTRI; PMID 24560583]
7. FOSL1+JUNB complex induces transcription of NOX4 [ExTRI; PMID 24560583]
8. FOSL1+JUND complex induces transcription of NOX4 [ExTRI; PMID 24560583]
9. FOSL2+JUN complex induces transcription of NOX4 [ExTRI; PMID 24560583]
10. FOSL2+JUNB complex induces transcription of NOX4 [ExTRI; PMID 24560583]
11. FOSL2+JUND complex induces transcription of NOX4 [ExTRI; PMID 24560583]
12. FOS+JUN complex induces transcription of NOX4 [ExTRI; PMID 24560583]
13. FOS+JUNB complex induces transcription of NOX4 [ExTRI; PMID 24560583]
14. FOS+JUND complex induces transcription of NOX4 [ExTRI; PMID 24560583]
15. HIF1A (Hypoxia-inducible factor 1-alpha) induces transcription of NOX4 [ExTRI, GEREDB; PMID 20427574]
16. JUN complex induces transcription of NOX4 [ExTRI; PMID 24560583]
17. JUNB complex induces transcription of NOX4 [ExTRI; PMID 24560583]
18. JUNB+JUND complex induces transcription of NOX4 [ExTRI; PMID 24560583]
19. JUND complex induces transcription of NOX4 [ExTRI; PMID 24560583]
20. JUN+JUNB complex induces transcription of NOX4 [ExTRI; PMID 24560583]
21. JUN+JUND complex induces transcription of NOX4 [ExTRI; PMID 24560583]
22. MITF (Microphthalmia-associated transcription factor) induces transcription of NOX4 [ExTRI; PMID 22401855]
23. Transcription factors without a cited paper, each regulates transcription of NOX4: CTCF, EGR1, FOXA1, GATA2, HNF4A, PRDM14 [PAZAR, DoRothEA confidence D]